Menaquinone biosynthesis in Parabacteroides distasonis ATCC 8503

Class: Quinol/quinone metabolism. Proteins placed by automatic annotation (unreviewed entries).

Sub-pathway: menaquinol from 1,4-dihydroxy-2-naphthoate
Step 1 of 2: 1,4-dihydroxy-2-naphthoate polyprenyltransferase (EC 2.5.1.74). Genes: menA (BDI_1553, A6LC94)
  an all-trans-polyprenyl diphosphate + 1,4-dihydroxy-2-naphthoate + H(+) = a 2-demethylmenaquinol + CO2 + diphosphate [RHEA:26478]
Step 2 of 2: demethylmenaquinone methyltransferase (EC 2.1.1.163). Genes: menG (BDI_1988, A6LDF9)
  a 2-demethylmenaquinol + S-adenosyl-L-methionine = a menaquinol + S-adenosyl-L-homocysteine + H(+) [RHEA:42640]

Not placed at a step:
Member: 1,4-dihydroxy-2-naphthoyl-CoA synthase (EC 4.1.3.36). Genes: menB (BDI_1137, A6LB36)
  2-succinylbenzoyl-CoA + H(+) = 1,4-dihydroxy-2-naphthoyl-CoA + H2O [RHEA:26562]
